Target: Mpped2
Organism: Mus musculus (translated from human by orthology)
Identifier: Q9CZJ0
Protein name: Metallophosphoesterase MPPED2

Regulation collected from pathway and interaction resources:
- Transcription factors without a cited paper, each regulates transcription of Mpped2: E2f1 [PAZAR, RegNetwork, TRED, DoRothEA confidence A]
- Binding partners, no direction known: Rxrg [HuRI, IntAct; PMID 25416956, 32296183]; Trip13 [HuRI, IntAct; PMID 19060904, 25416956, 32296183]; Vac14 [HuRI, IntAct; PMID 25416956, 32296183]